Organism: Aeromicrobium piscarium. Proteins placed by automatic annotation (unreviewed entries).

Other members. Genes: lspA (FNM00_09165, A0A554S9Q7)

Pathway: lipoprotein biosynthesis (signal peptide cleavage) (protein modification) in Aeromicrobium piscarium.
